A KEGG organism pathway
Organism: Glutamicibacter mishrai (Prokaryotes > Bacteria > Actinomycetota > Glutamicibacter)
Derived from the reference map by orthology, which does not show that the pathway is active here.
Only part of this genome's gene assignments is listed here.

## Interactions and regulation (reference wiring, genes placed by orthology)
  Key: -> activation, -| inhibition, => induced expression, =| repressed expression, --- binding, -+- dissociation, ..> indirect effect, -/- lost interaction, ... state change.
  Orthophosphate is linked to NMP99_03255 [senX3] (relation type not given)
  Potassium cation -> NMP99_15870 [kdpD]
  NMP99_15870 [kdpD] -> NMP99_15865 [kdpE] (phosphorylation)
  mtrB -> mtrA (phosphorylation)
  mtrA => dnaA

## Genes
  NMP99_14565: NADP-dependent malic enzyme [K00027; EC 1.1.1.38]
  NMP99_10415: cytochrome ubiquinol oxidase subunit I [K00425; EC 7.1.1.7]
  cydB (NMP99_10410): cytochrome d ubiquinol oxidase subunit II [K00426; EC 7.1.1.7]
  NMP99_08345: acetyl-CoA C-acetyltransferase [K00626; EC 2.3.1.9]
  NMP99_09680: thiolase family protein [K00626; EC 2.3.1.9]
  NMP99_11250: acetyl-CoA C-acetyltransferase [K00626; EC 2.3.1.9]
  NMP99_14695: acetyl-CoA C-acyltransferase [K00626; EC 2.3.1.9]
  NMP99_05715: glycoside hydrolase family 68 protein [K00692; EC 2.4.1.10]
  NMP99_01810: alkaline phosphatase D family protein [K01113; EC 3.1.3.1]
  glsA (NMP99_15065): glutaminase A [K01425; EC 3.5.1.2]
  NMP99_14545: CoA ester lyase [K01644; EC 4.1.3.34]
  NMP99_16335: CoA ester lyase [K01644; EC 4.1.3.34]
  glnA (NMP99_10505): type I glutamate--ammonia ligase [K01915; EC 6.3.1.2]
  glnA (NMP99_10525): type I glutamate--ammonia ligase [K01915; EC 6.3.1.2]
  pstS (NMP99_00665): phosphate ABC transporter substrate-binding protein PstS [K02040]
  NMP99_04505: COX15/CtaA family protein [K02259; EC 1.17.99.9]
  NMP99_09720: COX15/CtaA family protein [K02259; EC 1.17.99.9]
  tadA (NMP99_06415): Flp pilus assembly complex ATPase component TadA [K02283; EC 7.4.2.8]
  NMP99_12830: TadA family conjugal transfer-associated ATPase [K02283; EC 7.4.2.8]
  dnaA (NMP99_00005): chromosomal replication initiator protein [K02313]
  uraH (NMP99_17015): hydroxyisourate hydrolase [K07127; EC 3.5.2.17]
  NMP99_13120: M15 family metallopeptidase [K07260; EC 3.4.17.14]
  NMP99_15870: DUF4118 domain-containing protein [K07646; EC 2.7.13.3]
  mtrB (NMP99_10740): MtrAB system histidine kinase MtrB [K07654; EC 2.7.13.3]
  NMP99_15865: response regulator [K07667]
  mtrA (NMP99_10745): two-component system, OmpR family, response regulator MtrA [K07670]
  NMP99_03255: ATP-binding protein [K07768; EC 2.7.13.3]
  NMP99_14350: tripartite tricarboxylate transporter permease [K07793]
  NMP99_05645: tripartite tricarboxylate transporter TctB family protein [K07794]
  NMP99_12870: Crp/Fnr family transcriptional regulator [K10914]
  NMP99_14175: metal ABC transporter substrate-binding protein [K11601]
  NMP99_14165: metal ABC transporter permease [K11602]
  NMP99_14170: metal ABC transporter ATP-binding protein [K11603; EC 7.2.2.5]
  NMP99_13045: low molecular weight phosphotyrosine protein phosphatase [K25307; EC 3.1.3.48]

This pathway is Two-component system - Glutamicibacter mishrai.
KEGG pathway gmi02020
Class: Environmental Information Processing > Signal transduction
